2490856.3 (emmamglass/ProbioticsAndWomensHealth): Fatty acid biosynthesis
Organism: Paenibacillus oralis
42 reactions and 47 genes.
The model file names no subsystems; reactions are grouped by the subsystem or pathway that their identifiers have in BiGG, VMH, KEGG or MetaCyc, so a group may be only a fragment of its pathway.
The model names genes by KEGG entries, such as rmr:Rmar_2450. These are probably homologs, not this organism's own genes.

1. (3R)-3-Hydroxypalmitoyl-[acyl-carrier-protein]:NADP+ oxidoreductase (rxn31257_c), EC 1.1.1.100, 2.3.1.85, 2.3.1.86
   R-3-hydroxypalmitoyl-acyl-carrierprotein- + NADP + 2 H+ <=> 3-oxohexadecanoyl-acp + NADPH  (cytosol)
   Genes: rmr:Rmar_2450 or gjf:M493_17165 or lacy:A4V08_16285 or pdu:PDUR_20445 or sthr:BXT84_08025 or bprl:CL2_06930 or pchi:PC41400_26420 or plw:D5F53_31075 or shu:SHYC_08260 or play:DNR44_017515 or dwd:DSCW_59060 or plut:EI981_17475 or pta:HPL003_17260 or plen:EIM92_08780 or spoa:EQM13_17665 or pih:UB51_11375 or pvo:PVOR_26790 or bal:BACI_c33420 or lyg:C1N55_04725 or bcoh:BC6307_00505 or dto:TOL2_C03820 or pbk:Back11_60480 or plut:EI981_18025 or pdu:PDUR_08185 or dwd:DSCW_59070 or bbev:BBEV_2305 or psi:S70_01515 or pchi:PC41400_01460 or pdh:B9T62_21905 or bst:GYO_3594

2. 3-oxoacyl-[acyl-carrier-protein] synthase (rxn31276_c), EC 2.3.1.179, 2.3.1.180, 2.3.1.41
   Myristoyl-ACP + Malonyl-acyl-carrierprotein- <=> CO2 + 3-oxohexadecanoyl-acp + ACP  (cytosol)
   Genes: pbd:PBOR_19455 or plut:EI981_18015 or ppsc:EHS13_30595

3. 3-oxo-hexanoyl-[acyl-carrier protein] synthase (rxn38482_c), EC 2.3.1.179, 2.3.1.180, 2.3.1.41
   Malonyl-acyl-carrierprotein- + Butyryl-ACP <=> ACP + CO2 + 3-Oxohexanoyl-[acp]  (cytosol)
   Genes: pbd:PBOR_19455 or plut:EI981_18015 or ppsc:EHS13_30595

4. 3-Hydroxyhexanoyl-[Acyl-Carrier Protein] Reductase (rxn38484_c), EC 1.1.1.100, 2.3.1.85, 2.3.1.86
   D-3-Hydroxyhexanoyl-[acp] + NADP <=> 3-Oxohexanoyl-[acp] + NADPH  (cytosol)
   Genes: rmr:Rmar_2450 or gjf:M493_17165 or lacy:A4V08_16285 or pdu:PDUR_20445 or sthr:BXT84_08025 or bprl:CL2_06930 or pchi:PC41400_26420 or plw:D5F53_31075 or shu:SHYC_08260 or play:DNR44_017515 or dwd:DSCW_59060 or plut:EI981_17475 or pta:HPL003_17260 or plen:EIM92_08780 or spoa:EQM13_17665 or pih:UB51_11375 or pvo:PVOR_26790 or bal:BACI_c33420 or lyg:C1N55_04725 or bcoh:BC6307_00505 or dto:TOL2_C03820 or pbk:Back11_60480 or plut:EI981_18025 or pdu:PDUR_08185 or dwd:DSCW_59070 or bbev:BBEV_2305 or psi:S70_01515 or pchi:PC41400_01460 or pdh:B9T62_21905 or bst:GYO_3594

5. 3-oxo-decanoyl-[acyl-carrier protein] synthase (rxn38486_c), EC 2.3.1.179, 2.3.1.180, 2.3.1.41
   Octanoyl-ACP + Malonyl-acyl-carrierprotein- <=> CO2 + 3-oxodecanoyl-acp + ACP  (cytosol)
   Genes: pbd:PBOR_19455 or plut:EI981_18015 or ppsc:EHS13_30595

6. (3R)-3-Hydroxydecanoyl-[acyl-carrier-protein]:NADP+ oxidoreductase (rxn31255_c), EC 1.1.1.100, 2.3.1.85, 2.3.1.86
   (R)-3-Hydroxydecanoyl-[acyl-carrier protein] + NADP <=> 3-oxodecanoyl-acp + NADPH + H+  (cytosol)
   Genes: rmr:Rmar_2450 or gjf:M493_17165 or lacy:A4V08_16285 or pdu:PDUR_20445 or sthr:BXT84_08025 or bprl:CL2_06930 or pchi:PC41400_26420 or plw:D5F53_31075 or shu:SHYC_08260 or play:DNR44_017515 or dwd:DSCW_59060 or plut:EI981_17475 or pta:HPL003_17260 or plen:EIM92_08780 or spoa:EQM13_17665 or pih:UB51_11375 or pvo:PVOR_26790 or bal:BACI_c33420 or lyg:C1N55_04725 or bcoh:BC6307_00505 or dto:TOL2_C03820 or pbk:Back11_60480 or plut:EI981_18025 or pdu:PDUR_08185 or dwd:DSCW_59070 or bbev:BBEV_2305 or psi:S70_01515 or pchi:PC41400_01460 or pdh:B9T62_21905 or bst:GYO_3594

7. Beta-Ketoacyl-Acp Synthetase (rxn38490_c), EC 2.3.1.179, 2.3.1.180, 2.3.1.41
   Dodecanoyl-ACP + Malonyl-acyl-carrierprotein- <=> CO2 + 3-oxotetradecanoyl-acp + ACP  (cytosol)
   Genes: pbd:PBOR_19455 or plut:EI981_18015 or ppsc:EHS13_30595

8. 3-Oxo-Meristoyl-[Acyl-Carrier Protein] Reductase (rxn38492_c), EC 1.1.1.100, 2.3.1.85, 2.3.1.86
   HMA + NADP <=> 3-oxotetradecanoyl-acp + NADPH  (cytosol)
   Genes: rmr:Rmar_2450 or gjf:M493_17165 or lacy:A4V08_16285 or pdu:PDUR_20445 or sthr:BXT84_08025 or bprl:CL2_06930 or pchi:PC41400_26420 or plw:D5F53_31075 or shu:SHYC_08260 or play:DNR44_017515 or dwd:DSCW_59060 or plut:EI981_17475 or pta:HPL003_17260 or plen:EIM92_08780 or spoa:EQM13_17665 or pih:UB51_11375 or pvo:PVOR_26790 or bal:BACI_c33420 or lyg:C1N55_04725 or bcoh:BC6307_00505 or dto:TOL2_C03820 or pbk:Back11_60480 or plut:EI981_18025 or pdu:PDUR_08185 or dwd:DSCW_59070 or bbev:BBEV_2305 or psi:S70_01515 or pchi:PC41400_01460 or pdh:B9T62_21905 or bst:GYO_3594

9. 3-oxo-octanoyl-[acyl-carrier protein] synthase (rxn38485_c), EC 2.3.1.179, 2.3.1.180, 2.3.1.41
   H+ + Hexanoyl-ACP + Malonyl-acyl-carrierprotein- <=> CO2 + 3-oxooctanoyl-acp + ACP  (cytosol)
   Genes: pbd:PBOR_19455 or plut:EI981_18015 or ppsc:EHS13_30595

10. (3R)-3-Hydroxyoctanoyl-[acyl-carrier-protein]:NADP+ oxidoreductase (rxn31256_c), EC 1.1.1.100, 2.3.1.85, 2.3.1.86
   (R)-3-Hydroxyoctanoyl-[acyl-carrier protein] + NADP <=> 3-oxooctanoyl-acp + NADPH + H+  (cytosol)
   Genes: rmr:Rmar_2450 or gjf:M493_17165 or lacy:A4V08_16285 or pdu:PDUR_20445 or sthr:BXT84_08025 or bprl:CL2_06930 or pchi:PC41400_26420 or plw:D5F53_31075 or shu:SHYC_08260 or play:DNR44_017515 or dwd:DSCW_59060 or plut:EI981_17475 or pta:HPL003_17260 or plen:EIM92_08780 or spoa:EQM13_17665 or pih:UB51_11375 or pvo:PVOR_26790 or bal:BACI_c33420 or lyg:C1N55_04725 or bcoh:BC6307_00505 or dto:TOL2_C03820 or pbk:Back11_60480 or plut:EI981_18025 or pdu:PDUR_08185 or dwd:DSCW_59070 or bbev:BBEV_2305 or psi:S70_01515 or pchi:PC41400_01460 or pdh:B9T62_21905 or bst:GYO_3594

11. Acetoacetyl-[Acyl-Carrier Protein] Synthase (rxn37965_c), EC 2.3.1.179, 2.3.1.180, 2.3.1.41
   Acetyl-ACP + Malonyl-acyl-carrierprotein- <=> CO2 + Acetoacetyl-ACP + ACP  (cytosol)
   Genes: pbd:PBOR_19455 or plut:EI981_18015 or ppsc:EHS13_30595

12. (3R)-3-Hydroxybutanoyl-[acyl-carrier protein]:NADP+ oxidoreductase (rxn31254_c), EC 1.1.1.100, 2.3.1.85, 2.3.1.86
   (R)-3-Hydroxybutanoyl-[acyl-carrier protein] + NADP <=> Acetoacetyl-ACP + NADPH  (cytosol)
   Genes: rmr:Rmar_2450 or gjf:M493_17165 or lacy:A4V08_16285 or pdu:PDUR_20445 or sthr:BXT84_08025 or bprl:CL2_06930 or pchi:PC41400_26420 or plw:D5F53_31075 or shu:SHYC_08260 or play:DNR44_017515 or dwd:DSCW_59060 or plut:EI981_17475 or pta:HPL003_17260 or plen:EIM92_08780 or spoa:EQM13_17665 or pih:UB51_11375 or pvo:PVOR_26790 or bal:BACI_c33420 or lyg:C1N55_04725 or bcoh:BC6307_00505 or dto:TOL2_C03820 or pbk:Back11_60480 or plut:EI981_18025 or pdu:PDUR_08185 or dwd:DSCW_59070 or bbev:BBEV_2305 or psi:S70_01515 or pchi:PC41400_01460 or pdh:B9T62_21905 or bst:GYO_3594

13. 3-oxo-dodecanoyl-[acyl-carrier protein] synthase (rxn38487_c), EC 2.3.1.179, 2.3.1.180, 2.3.1.41
   Decanoyl-ACP + Malonyl-acyl-carrierprotein- <=> CO2 + 3-oxododecanoyl-acp + ACP  (cytosol)
   Genes: pbd:PBOR_19455 or plut:EI981_18015 or ppsc:EHS13_30595

14. 3-Oxo-Dodecanoyl-[Acyl-Carrier Protein] Reductase (rxn38489_c), EC 1.1.1.100, 2.3.1.85, 2.3.1.86
   D-3-Hydroxydodecanoyl-[acp] + NADP <=> 3-oxododecanoyl-acp + NADPH  (cytosol)
   Genes: rmr:Rmar_2450 or gjf:M493_17165 or lacy:A4V08_16285 or pdu:PDUR_20445 or sthr:BXT84_08025 or bprl:CL2_06930 or pchi:PC41400_26420 or plw:D5F53_31075 or shu:SHYC_08260 or play:DNR44_017515 or dwd:DSCW_59060 or plut:EI981_17475 or pta:HPL003_17260 or plen:EIM92_08780 or spoa:EQM13_17665 or pih:UB51_11375 or pvo:PVOR_26790 or bal:BACI_c33420 or lyg:C1N55_04725 or bcoh:BC6307_00505 or dto:TOL2_C03820 or pbk:Back11_60480 or plut:EI981_18025 or pdu:PDUR_08185 or dwd:DSCW_59070 or bbev:BBEV_2305 or psi:S70_01515 or pchi:PC41400_01460 or pdh:B9T62_21905 or bst:GYO_3594

15. 3-Oxoacyl-[Acyl-Carrier-Protein] Synthase Homolog (rxn30096_c), EC 2.3.1.-, 2.3.1.179, 2.3.1.41
   H+ + hexadecanoyl-acp + Malonyl-acyl-carrierprotein- <=> 3-Oxostearoyl-[acp] + CO2 + ACP  (cytosol)
   Genes: pbd:PBOR_19455 or plut:EI981_18015 or ppsc:EHS13_30595

16. Fatty-Acyl-Acp Hydrolase (N-C8:0) (rxn34727_c), EC 3.1.2.-, 3.1.2.14
   H2O + Octanoyl-ACP <=> octanoate + H+ + ACP  (cytosol)
   Genes: stq:Spith_0086

17. Fatty-Acyl-Acp Hydrolase (N-C10:0) (rxn34719_c), EC 3.1.2.-, 3.1.2.14
   H2O + Decanoyl-ACP <=> Decanoate + H+ + ACP  (cytosol)
   Genes: stq:Spith_0086

18. 3.1.2.21-RXN (rxn37968_c), EC 3.1.2.14
   H2O + Dodecanoyl-ACP <=> ddca + H+ + ACP  (cytosol)
   Genes: stq:Spith_0086

19. FabD (rxn30156_c), EC 2.3.1.39, 2.3.1.85, 2.3.1.86
   H+ + Malonyl-CoA + ACP <=> CoA + Malonyl-acyl-carrierprotein-  (cytosol)
   Genes: pgm:PGRAT_03640 or pkb:B4V02_05785 or plen:EIM92_18040

20. C-acyltransferase(decarboxylating, oxoacyl- and enoyl-reducing) (rxn31275_c), EC 1.3.1.9, 2.3.1.86
   Myristoyl-ACP + NAD <=> (2E)-Tetradecenoyl-[acp] + NADH + 2 H+  (cytosol)
   Genes: plen:EIM92_00245

21. C-acyltransferase(decarboxylating, oxoacyl- and enoyl-reducing and (rxn30116_c), EC 1.3.1.10, 2.3.1.85
   NADP + Myristoyl-ACP <=> NADPH + 2 H+ + (2E)-Tetradecenoyl-[acp]  (cytosol)
   Genes: plen:EIM92_00245

22. Fatty-Acid Synthase (rxn31326_c), EC 2.3.1.85, 2.3.1.86, 4.2.1.59
   HMA <=> H2O + (2E)-Tetradecenoyl-[acp]  (cytosol)
   Genes: plut:EI981_26425

23. ACCOACr (rxn38011_c), EC 6.4.1.2
   ATP + Acetyl-CoA + H2CO3 => ADP + Phosphate + H+ + Malonyl-CoA  (cytosol)
   Genes: plut:EI981_09860 or pyg:AWM70_03440 or plen:EIM92_19600 or plen:EIM92_13610 or fes:HER31_10000

24. Acyl-Coenzyme A Ligase (rxn37337_c), EC 6.2.1.3
   ATP + CoA + Palmitate => PPi + AMP + H+ + Palmitoyl-CoA  (cytosol)
   Genes: lyg:C1N55_04740 or bgm:CAL15_20670 or ele:Elen_2879

25. Fatty-Acid Synthase (rxn31323_c), EC 2.3.1.85, 2.3.1.86, 4.2.1.58
   (R)-3-Hydroxyoctanoyl-[acyl-carrier protein] <=> H2O + (2E)-Octenoyl-[acp]  (cytosol)
   Genes: plut:EI981_26425

26. Enoyl-[Acyl-Carrier-Protein] Reductase (Nadph) (N-C8:0) (rxn34718_c), EC 1.3.1.10, 1.3.1.39, 2.3.1.85
   (2E)-Octenoyl-[acp] + NADPH + H+ <=> Octanoyl-ACP + NADP  (cytosol)
   Genes: plen:EIM92_00245

27. Trans Oct-2-Enoyl-[Acp] Reductase (rxn25746_c), EC 1.3.1.9, 2.3.1.86
   NAD + Octanoyl-ACP <=> NADH + H+ + (2E)-Octenoyl-[acp]  (cytosol)
   Genes: plen:EIM92_00245

28. Fatty-Acid Synthase (rxn31322_c), EC 2.3.1.85, 2.3.1.86, 4.2.1.58
   D-3-Hydroxyhexanoyl-[acp] <=> H2O + (2E)-Hexenoyl-[acp]  (cytosol)
   Genes: plut:EI981_26425

29. Enoyl-[Acyl-Carrier-Protein] Reductase (Nadph) (N-C6:0) (rxn34717_c), EC 1.3.1.10, 1.3.1.39, 2.3.1.85
   (2E)-Hexenoyl-[acp] + NADPH + H+ <=> Hexanoyl-ACP + NADP  (cytosol)
   Genes: plen:EIM92_00245

30. Trans Hex-2-Enoyl-[Acp]-Reductase (rxn25745_c), EC 1.3.1.9, 2.3.1.86
   NAD + Hexanoyl-ACP <=> NADH + H+ + (2E)-Hexenoyl-[acp]  (cytosol)
   Genes: plen:EIM92_00245

31. Fatty-Acid Synthase (rxn31324_c), EC 2.3.1.85, 2.3.1.86, 4.2.1.58
   (R)-3-Hydroxydecanoyl-[acyl-carrier protein] <=> H2O + H+ + (2E)-Decenoyl-[acp]  (cytosol)
   Genes: plut:EI981_26425

32. 2enoyl-acp reductase (c10:0) (rxn31272_c), EC 1.3.1.9, 2.3.1.86
   Decanoyl-ACP + NAD <=> (2E)-Decenoyl-[acp] + NADH + 2 H+  (cytosol)
   Genes: plen:EIM92_00245

33. Enoyl-[Acyl-Carrier-Protein] Reductase (Nadph) (N-C10:0) (rxn34709_c), EC 1.3.1.10, 2.3.1.85
   NADPH + 2 H+ + (2E)-Decenoyl-[acp] <=> NADP + Decanoyl-ACP  (cytosol)
   Genes: plen:EIM92_00245

34. Crotonoyl-[Acyl-Carrier-Protein] Hydratase (rxn31321_c), EC 4.2.1.58
   (R)-3-Hydroxybutanoyl-[acyl-carrier protein] <=> H2O + But-2-enoyl-[acyl-carrier protein]  (cytosol)
   Genes: plut:EI981_26425

35. 2enoyl-acp reductase (c4:0) (rxn31253_c), EC 1.3.1.9, 2.3.1.86
   Butyryl-ACP + NAD <=> But-2-enoyl-[acyl-carrier protein] + NADH + 2 H+  (cytosol)
   Genes: plen:EIM92_00245

36. Enoyl-[Acyl-Carrier-Protein] Reductase (Nadph) (N-C4:0) (rxn34716_c), EC 1.3.1.10
   NADPH + 2 H+ + But-2-enoyl-[acyl-carrier protein] <=> NADP + Butyryl-ACP  (cytosol)
   Genes: plen:EIM92_00245

37. Fatty-Acid Synthase (rxn31325_c), EC 2.3.1.85, 2.3.1.86, 4.2.1.58
   D-3-Hydroxydodecanoyl-[acp] <=> H2O + (2E)-Dodecenoyl-[acp]  (cytosol)
   Genes: plut:EI981_26425

38. Trans Dodec-2-Enoyl-[Acp] Reductase (rxn25749_c), EC 1.3.1.9, 2.3.1.86
   Dodecanoyl-ACP + NAD <=> (2E)-Dodecenoyl-[acp] + NADH + 2 H+  (cytosol)
   Genes: plen:EIM92_00245

39. Enoyl-[Acyl-Carrier-Protein] Reductase (Nadph) (N-C12:0) (rxn34710_c), EC 1.3.1.10, 1.3.1.39, 2.3.1.85
   NADPH + 2 H+ + (2E)-Dodecenoyl-[acp] <=> NADP + Dodecanoyl-ACP  (cytosol)
   Genes: plen:EIM92_00245

40. Fatty-Acid Synthase (rxn31327_c), EC 2.3.1.85, 2.3.1.86, 4.2.1.61
   2 H+ + R-3-hydroxypalmitoyl-acyl-carrierprotein- <=> H2O + (2E)-Hexadecenoyl-[acp]  (cytosol)
   Genes: plut:EI981_26425

41. Hexadecanoyl-[Acyl-Carrier Protein:Malonyl-Coa (rxn31887_c), EC 1.3.1.10, 2.3.1.85
   (2E)-Hexadecenoyl-[acp] + NADPH + H+ <=> hexadecanoyl-acp + NADP  (cytosol)
   Genes: plen:EIM92_00245

42. 2enoyl-acp reductase (c16:0) (rxn31277_c), EC 1.3.1.9, 2.3.1.86
   NAD + hexadecanoyl-acp <=> NADH + H+ + (2E)-Hexadecenoyl-[acp]  (cytosol)
   Genes: plen:EIM92_00245